A KEGG organism pathway
Organism: Phocoena phocoena (harbor porpoise) (Eukaryotes > Animals > Mammals > Artiodactyla)
Genes are placed on KEGG's reference pathway by orthology. The organism may not use every step.
Only part of this genome's gene assignments is listed here.

Interactions and regulation (reference wiring, genes placed by orthology)
Key: -> activation, -| inhibition, => induced expression, =| repressed expression, --- binding, -+- dissociation, ..> indirect effect, -/- lost interaction, ... state change.
ATP is linked to RHOA (relation type not given)
RHOA -> CFL2/CFL1 (indirect effect)
Potassium cation is linked to the complex of CASP1 + NLRP3 (relation type not given)
the complex of CASP1 + NLRP3 -> IL1B
3',5'-Cyclic AMP is linked to MAPK13 group (MAPK13, MAPK14, MAPK12, MAPK11) and MAPK1/MAPK3 (relation type not given)
MAPK13 group -> FOS/JUN (phosphorylation)
MAPK1/MAPK3 -> FOS/JUN (phosphorylation)
SERPING1 -| the complex of C1R + C1S + C1QA/C1QB
the complex of C1R + C1S + C1QA/C1QB -> the complex of 136128914 [C4] + C2
the complex of 136128914 [C4] + C2 -> C3; C5 (indirect effect)
136118087 [C4BPA] -| 136128914 [C4]
IRF1 => IL12A/IL12B
IRF8 => IL12A/IL12B
TLR4 -> the complex of MYD88 + TIRAP; TICAM2
TLR4 -> MAPK1/MAPK3; GNAI3/GNAI1/GNAI2 (phosphorylation, indirect effect)
TICAM2 -> TICAM1
TICAM1 -> IRF3 (indirect effect)
GNAI3/GNAI1/GNAI2 -> MAPK13 group; MAPK9/MAPK10/MAPK8; MAPK1/MAPK3 (phosphorylation, indirect effect)
MAPK9/MAPK10/MAPK8 -> FOS/JUN (phosphorylation)
MYD88 -> the complex of IRAK1 + IRAK4
the complex of IRAK1 + IRAK4 -> TRAF6
TRAF6 -> MAPK13 group; MAPK9/MAPK10/MAPK8 (phosphorylation, indirect effect)
TRAF6 -> NFKB1/RELA (indirect effect)
NOD1 -> IL1A/IL1B (indirect effect)
IL1A/IL1B -> NOS2 (indirect effect)

Genes
C1R (136130355): complement component 1, r subcomponent [K01330; EC 3.4.21.41]
C1S (136130534): complement component 1, s subcomponent [K01331; EC 3.4.21.42]
C2 (136129365): complement component 2 [K01332; EC 3.4.21.43]
CASP1 (136126316): caspase 1 [K01370; EC 3.4.22.36]
CALM1 (136117914): calmodulin [K02183]
136118552: calmodulin [K02183]
CALML4 (136118664): calmodulin [K02183]
136119304: calmodulin [K02183]
136129271: calmodulin [K02183]
CALM2 (136133470): calmodulin [K02183]
CALM3 (136140392): calmodulin [K02183]
CASP3 (136141701): caspase 3 [K02187; EC 3.4.22.56]
NFKB1 (136123425): nuclear factor NF-kappa-B p105 subunit [K02580]
TNF (136130037): (RefSeq) tumor necrosis factor [K03156]
TRAF6 (136126845): TNF receptor-associated factor 6 [K03175; EC 2.3.2.27]
C1QA (136136797): complement C1q subcomponent subunit A [K03986]
C1QB (136134715): complement C1q subcomponent subunit B [K03987]
136128914: complement component 4 [K03989]
C3 (136119981): complement component 3 [K03990]
C5 (136124568): complement component 5 [K03994]
SERPING1 (136127156): C1 inhibitor [K04001]
136118087: complement component 4 binding protein alpha [K04002]
MAPK1 (136133325): mitogen-activated protein kinase 1/3 [K04371; EC 2.7.11.24]
MAPK3 (136134400): mitogen-activated protein kinase 1/3 [K04371; EC 2.7.11.24]
FOS (136117901): proto-oncogene protein c-fos [K04379]
IL1A (136133449): (RefSeq) interleukin-1 alpha [K04383]
CD14 (136119893): monocyte differentiation antigen CD14 [K04391]
CASP7 (136136174): caspase 7 [K04397; EC 3.4.22.60]
MAPK9 (136120654): mitogen-activated protein kinase 8/9/10 (c-Jun N-terminal kinase) [K04440; EC 2.7.11.24]
MAPK10 (136123458): mitogen-activated protein kinase 8/9/10 (c-Jun N-terminal kinase) [K04440; EC 2.7.11.24]
MAPK8 (136136253): mitogen-activated protein kinase 8/9/10 (c-Jun N-terminal kinase) [K04440; EC 2.7.11.24]
MAPK13 (136129974): p38 MAP kinase [K04441; EC 2.7.11.24]
MAPK14 (136129975): p38 MAP kinase [K04441; EC 2.7.11.24]
MAPK12 (136131549): p38 MAP kinase [K04441; EC 2.7.11.24]
MAPK11 (136131550): p38 MAP kinase [K04441; EC 2.7.11.24]
JUN (136124869): transcription factor AP-1 [K04448]
RHOA (136129266): Ras homolog gene family, member A [K04513]
IL1B (136134031): (RefSeq) interleukin-1 beta isoform X1 [K04519]
GNAI3 (136123316): guanine nucleotide-binding protein G(i) subunit alpha [K04630]
GNAI1 (136128094): guanine nucleotide-binding protein G(i) subunit alpha [K04630]
GNAI2 (136129120): guanine nucleotide-binding protein G(i) subunit alpha [K04630]
MYD88 (136129933): myeloid differentiation primary response protein MyD88 [K04729]
IRAK1 (136142419): interleukin-1 receptor-associated kinase 1 [K04730; EC 2.7.11.1]
IRAK4 (136131587): interleukin-1 receptor-associated kinase 4 [K04733; EC 2.7.11.1]
RELA (136127446): transcription factor p65 [K04735]
LY96 (136137098): lymphocyte antigen 96 [K05400]
TIRAP (136127184): toll-interleukin 1 receptor (TIR) domain-containing adaptor protein [K05403]
IL6 (136128097): (RefSeq) interleukin-6 isoform X1 [K05405]
IL12A (136122922): (RefSeq) interleukin-12 subunit alpha [K05406]
TICAM2 (136120074): TRIF-related adaptor molecule [K05409]
IRF3 (136141065): interferon regulatory factor 3 [K05411]
IL12B (136119957): (RefSeq) interleukin-12 subunit beta [K05425]
IL23A (136130943): (RefSeq) interleukin-23 subunit alpha [K05426]
IL10 (136132219): (RefSeq) interleukin-10 [K05443]
136123563: C-X-C motif chemokine 6 [K05506]
ITGB1 (136117990): integrin beta 1 [K05719]
CFL2 (136118229): cofilin [K05765]
CFL1 (136126687): cofilin [K05765]
TICAM1 (136121262): toll-like receptor adapter molecule 1 [K05842]
ITGAM (136135272): integrin alpha M [K06461]
ITGB2 (136122158): integrin beta 2 [K06464]
ITGA5 (136131197): integrin alpha 5 [K06484]
NOD1 (136127873): nucleotide-binding oligomerization domain-containing protein 1 [K08727]
IRF1 (136121689): interferon regulatory factor 1 [K09444]
CXCL8 (136123330): (RefSeq) interleukin-8 [K10030]
136136182: pulmonary surfactant-associated protein A [K10067]
IRF8 (136141088): interferon regulatory factor 8 [K10155]
TLR4 (136124689): toll-like receptor 4 [K10160]
NLRP3 (136119913): NACHT, LRR and PYD domains-containing protein 3 [K12800]
NOS2 (136138061): nitric-oxide synthase, inducible [K13241; EC 1.14.13.39]

This pathway is Pertussis - Phocoena phocoena (harbor porpoise).
KEGG pathway pphc05133
Class: Human Diseases > Infectious disease: bacterial
